Organism: Hordeum vulgare
Source: MapMan bin assignment (PLAZA 5.0)

Subgroup 1 (3):
Horvu_MOREX_4H01G095000, Horvu_MOREX_2H01G508400, Horvu_MOREX_1H01G410300

Subgroup 2 (21):
Horvu_MOREX_2H01G230400, Horvu_MOREX_2H01G383900, Horvu_MOREX_2H01G754100, Horvu_MOREX_3H01G110800, Horvu_MOREX_3H01G404600, Horvu_MOREX_3H01G582200, Horvu_MOREX_4H01G133500, Horvu_MOREX_5H01G299300, Horvu_MOREX_6H01G053100, Horvu_MOREX_6H01G154600, Horvu_MOREX_6H01G154700, Horvu_MOREX_6H01G156300, Horvu_MOREX_6H01G156400, Horvu_MOREX_6H01G156800, Horvu_MOREX_6H01G158900, Horvu_MOREX_6H01G159100, Horvu_MOREX_6H01G159200, Horvu_MOREX_6H01G223600, Horvu_MOREX_6H01G349000, Horvu_MOREX_7H01G598300, Horvu_MOREX_7H01G598600

Subgroup 3 (2):
Horvu_MOREX_5H01G210300, Horvu_MOREX_3H01G178600

MapMan bin: Protein modification > phosphorylation > TKL protein kinase superfamily > LRR-X protein kinase families
Identifier: 18.4.1.10
Parent bin: Protein modification > phosphorylation > TKL protein kinase superfamily
Child terms with annotated genes: Protein modification > phosphorylation > TKL protein kinase superfamily > LRR-X protein kinase families > protein kinase (LRR-Xa) (3); Protein modification > phosphorylation > TKL protein kinase superfamily > LRR-X protein kinase families > protein kinase (LRR-Xb) (21); Protein modification > phosphorylation > TKL protein kinase superfamily > LRR-X protein kinase families > protein kinase (LRR-Xc) (2)
